# Glioma - Cebus imitator (Panamanian white-faced capuchin)
KEGG pathway cimi05214
Organism: Cebus imitator (Panamanian white-faced capuchin) (Eukaryotes > Animals > Mammals > Primates)
Projected from a reference pathway through KEGG orthologs, so not all of it need apply to this organism.
Class: Human Diseases > Cancer: specific types

Interactions and regulation (reference wiring, genes placed by orthology)
Key: -> activation, -| inhibition, => induced expression, =| repressed expression, --- binding, -+- dissociation, ..> indirect effect, -/- lost interaction, ... state change.
EGF -> EGFR
EGFR -> PLCG1/PLCG2; SHC1 group (SHC1, SHC2, SHC3, SHC4) (phosphorylation)
EGFR -> PIK3CD group (PIK3CD, PIK3CA, PIK3CB, PIK3R2, PIK3R1, PIK3R3)
PLCG1/PLCG2 -> D-myo-Inositol 1,4,5-trisphosphate; Diacylglycerol
Diacylglycerol -> PRKCA/PRKCB/PRKCG
PRKCA/PRKCB/PRKCG -> HRAS group (HRAS, KRAS, NRAS, 108289201 [NRAS]) (indirect effect)
HRAS group -> BRAF/RAF1/ARAF; PIK3CD group
PIK3CD group -> Phosphatidylinositol-3,4,5-trisphosphate
Phosphatidylinositol-3,4,5-trisphosphate -> AKT2/AKT1/AKT3
AKT2/AKT1/AKT3 -> MTOR (phosphorylation)
BRAF/RAF1/ARAF -> MAP2K2/108282680 [MAP2K1] (phosphorylation)
MAP2K2/108282680 [MAP2K1] -> MAPK1/MAPK3 (phosphorylation)
SHC1 group -> GRB2
GRB2 -> SOS2/SOS1
SOS2/SOS1 -> HRAS group
TGFA -> EGFR
PDGFA/PDGFB -> PDGFRA/PDGFRB
PDGFRA/PDGFRB -> PLCG1/PLCG2; SHC1 group (phosphorylation)
PDGFRA/PDGFRB -> PIK3CD group
IGF1 -> IGF1R
IGF1R -> PLCG1/PLCG2; SHC1 group (phosphorylation)
IGF1R -> PIK3CD group
Calcium cation -> CALM3 group (CALM3, CALM2, CALML5, CALML3, CALML4, CALML6); PRKCA/PRKCB/PRKCG
CALM3 group -> CAMK1 group (CAMK1, CAMK1G, CAMK1D, CAMK2D, CAMK2B, CAMK2A, CAMK4, 108313439 [CAMK2], 108318509 [CAMK2])
CAMK1 group -> HRAS group (indirect effect)
CDKN2A -/- MDM2
MDM2 -| TP53
TP53 => CDKN1A
CDKN1A -| the complex of CCND1 + CDK4 group (CDK4, CDK6, 108304334 [CDK4], 108313247 [CDK4])
the complex of CCND1 + CDK4 group phosphorylates RB1
RB1 -+- E2F1/E2F2/E2F3
PTEN -/- Phosphatidylinositol-3,4,5-trisphosphate
D-myo-Inositol 1,4,5-trisphosphate -> PLCG1/PLCG2
CDKN2A -/- the complex of CCND1 + CDK4 group
TP53 -/- CDKN1A; GADD45B/GADD45G/GADD45A; BAX/108287107 [BAX]; BAK1; DDB2; POLK
the complex of CCND1 + CDK4 group phosphorylates RB1

Genes
PIK3CD (108286022): phosphatidylinositol 4,5-bisphosphate 3-kinase catalytic subunit delta isoform isoform X1 [K00922; EC 2.7.1.153]
PIK3CA (108287732): phosphatidylinositol 4,5-bisphosphate 3-kinase catalytic subunit alpha isoform [K00922; EC 2.7.1.153]
PIK3CB (108300786): phosphatidylinositol 4,5-bisphosphate 3-kinase catalytic subunit beta isoform isoform X1 [K00922; EC 2.7.1.153]
PTEN (108309821): phosphatidylinositol 3,4,5-trisphosphate 3-phosphatase and dual-specificity protein phosphatase PTEN isoform X2 [K01110; EC 3.1.3.16, 3.1.3.48, 3.1.3.67]
PLCG1 (108291487): 1-phosphatidylinositol 4,5-bisphosphate phosphodiesterase gamma-1 [K01116; EC 3.1.4.11]
108304334: LOW QUALITY PROTEIN: cyclin-dependent kinase 4-like [K02089; EC 2.7.11.22]
CDK4 (108309741): cyclin-dependent kinase 4 [K02089; EC 2.7.11.22]
108313247: cyclin-dependent kinase 4-like [K02089; EC 2.7.11.22]
CDK6 (108309877): cyclin-dependent kinase 6 isoform X1 [K02091; EC 2.7.11.22]
BAX (108283911): apoptosis regulator BAX [K02159]
108287107: apoptosis regulator BAX [K02159]
CALM3 (108283821): calmodulin-3 [K02183]
CALM2 (108292098): calmodulin-2 isoform X1 [K02183]
CALML5 (108292329): calmodulin-like protein 5 [K02183]
CALML3 (108292331): calmodulin-like protein 3 [K02183]
CALML4 (108292617): LOW QUALITY PROTEIN: calmodulin-like protein 4 [K02183]
CALML6 (108314009): calmodulin-like protein 6 [K02183]
PIK3R2 (108284538): phosphatidylinositol 3-kinase regulatory subunit beta [K02649]
PIK3R1 (108295514): phosphatidylinositol 3-kinase regulatory subunit alpha isoform X1 [K02649]
PIK3R3 (108312772): phosphatidylinositol 3-kinase regulatory subunit gamma isoform X1 [K02649]
PRKCA (108281637): protein kinase C alpha type [K02677; EC 2.7.11.13]
HRAS (108288791): GTPase HRas isoform X1 [K02833]
SOS2 (108287976): son of sevenless homolog 2 isoform X1 [K03099]
SOS1 (108293763): son of sevenless homolog 1 [K03099]
POLK (108303724): DNA polymerase kappa isoform X1 [K03511; EC 2.7.7.7]
EGF (108290027): pro-epidermal growth factor isoform X1 [K04357]
PDGFA (108289011): platelet-derived growth factor subunit A isoform X1 [K04359]
EGFR (108294535): epidermal growth factor receptor isoform X1 [K04361; EC 2.7.10.1]
PDGFRA (108312367): platelet-derived growth factor receptor alpha [K04363; EC 2.7.10.1]
GRB2 (108309416): growth factor receptor-bound protein 2 [K04364]
BRAF (108283419): serine/threonine-protein kinase B-raf isoform X1 [K04365; EC 2.7.11.1]
RAF1 (108284634): RAF proto-oncogene serine/threonine-protein kinase isoform X1 [K04366; EC 2.7.11.1]
108282680: dual specificity mitogen-activated protein kinase kinase 1-like [K04368; EC 2.7.12.2]
MAP2K2 (108288453): dual specificity mitogen-activated protein kinase kinase 2 [K04369; EC 2.7.12.2]
MAPK1 (108296197): mitogen-activated protein kinase 1 [K04371; EC 2.7.11.24]
MAPK3 (108296669): mitogen-activated protein kinase 3 [K04371; EC 2.7.11.24]
GADD45B (108288511): growth arrest and DNA damage-inducible protein GADD45 beta [K04402]
GADD45G (108304315): growth arrest and DNA damage-inducible protein GADD45 gamma [K04402]
GADD45A (108307085): growth arrest and DNA damage-inducible protein GADD45 alpha [K04402]
TP53 (108306559): cellular tumor antigen p53 isoform X1 [K04451]
AKT2 (108285792): RAC-beta serine/threonine-protein kinase isoform X1 [K04456; EC 2.7.11.1]
AKT1 (108287186): RAC-alpha serine/threonine-protein kinase [K04456; EC 2.7.11.1]
AKT3 (108306856): RAC-gamma serine/threonine-protein kinase isoform X1 [K04456; EC 2.7.11.1]
CCND1 (108294139): G1/S-specific cyclin-D1 [K04503]
CAMK2D (108290441): calcium/calmodulin-dependent protein kinase type II subunit delta isoform X1 [K04515; EC 2.7.11.17]
CAMK2B (108293811): calcium/calmodulin-dependent protein kinase type II subunit beta isoform X1 [K04515; EC 2.7.11.17]
CAMK2A (108306397): calcium/calmodulin-dependent protein kinase type II subunit alpha isoform X1 [K04515; EC 2.7.11.17]
108313439: calcium/calmodulin-dependent protein kinase type II subunit delta-like [K04515; EC 2.7.11.17]
108318509: calcium/calmodulin-dependent protein kinase type II subunit gamma isoform X1 [K04515; EC 2.7.11.17]
IGF1R (108294997): insulin-like growth factor 1 receptor [K05087; EC 2.7.10.1]
PDGFRB (108306401): platelet-derived growth factor receptor beta [K05089; EC 2.7.10.1]
IGF1 (108294842): insulin-like growth factor I isoform X2 [K05459]
PLCG2 (108313460): 1-phosphatidylinositol 4,5-bisphosphate phosphodiesterase gamma-2 isoform X1 [K05859; EC 3.1.4.11]
CAMK4 (108303390): calcium/calmodulin-dependent protein kinase type IV [K05869; EC 2.7.11.17]
SHC1 (108292463): SHC-transforming protein 1 isoform X1 [K06279]
RB1 (108309540): retinoblastoma-associated protein isoform X1 [K06618]
E2F3 (108314944): transcription factor E2F3 isoform X3 [K06620]
CDKN2A (108316279): cyclin-dependent kinase inhibitor 2A isoform X2 [K06621]
CDKN1A (108299987): cyclin-dependent kinase inhibitor 1 [K06625]
MDM2 (108300229): E3 ubiquitin-protein ligase Mdm2 isoform X1 [K06643; EC 2.3.2.27]
MTOR (108285700): serine/threonine-protein kinase mTOR [K07203; EC 2.7.11.1]
KRAS (108300272): GTPase KRas isoform X2 [K07827]
108289201: GTPase NRas-like [K07828]
NRAS (108301162): GTPase NRas isoform X2 [K07828]
TGFA (108299641): protransforming growth factor alpha isoform X1 [K08774]
CAMK1 (108284683): calcium/calmodulin-dependent protein kinase type 1 isoform X1 [K08794; EC 2.7.11.17]
CAMK1G (108302116): calcium/calmodulin-dependent protein kinase type 1G isoform X1 [K08794; EC 2.7.11.17]
CAMK1D (108305271): calcium/calmodulin-dependent protein kinase type 1D isoform X1 [K08794; EC 2.7.11.17]
ARAF (108295532): serine/threonine-protein kinase A-Raf isoform X1 [K08845; EC 2.7.11.1]
E2F2 (108308638): transcription factor E2F2 [K09389]
DDB2 (108304850): DNA damage-binding protein 2 isoform X1 [K10140]
BAK1 (108300037): bcl-2 homologous antagonist/killer [K14021]
PDGFB (108315299): platelet-derived growth factor subunit B isoform X1 [K17386]
SHC2 (108297501): SHC-transforming protein 2 [K17447]
SHC3 (108304324): SHC-transforming protein 3 isoform X1 [K17448]
SHC4 (108315604): SHC-transforming protein 4 [K17449]
E2F1 (108292968): transcription factor E2F1 [K17454]
PRKCB (108308532): protein kinase C beta type isoform X1 [K19662; EC 2.7.11.13]
PRKCG (108282129): protein kinase C gamma type [K19663; EC 2.7.11.13]
